oleate biosynthesis I (plants)

Organism: Zea mays CML247
Source: MaizeGDB_E2P2_CML247 E2P2 pathway table (computationally predicted pathway/genome database)

Identifier: PWY-5147
Synonyms: stearoyl-ACP desaturation pathway
Pathway class: Oleate Biosynthesis
Linked pathways: a stearoyl-[acp] -> stearate biosynthesis II (bacteria and plants)
Evidence in the reference record: computational

Summary (from the reference record of this pathway):
In most plants, the primary products of the fatty acid biosynthesis pathway (fatty acid elongation -- saturated) are palmitoyl-ACP (16:0-ACP) and stearoyl-ACP (18:0-ACP) which give rise to the two commonly found saturated fatty acids palmitate (16:0) and stearate (18:0) respectively. In addition to saturated fatty acids, plants also produce a large amount of unsaturated fatty acids such as 16:1, 16:2, 16:3, 18:1, 18:2, and 18:3. Stearoyl-ACP desaturase (a delta9 desaturase) is ubiquitous to plants. It introduces the first double bond to stearoyl-ACP in generating oleoyl-ACP (18:1-ACP) which gives rise to oleate (18:1), the most common mono-unsaturated fatty acid. After free oleate and palmitate have been incorporated into lipids, additional double bounds are inserted to give rise to 16:1, 16:2, 16:3, 18:2, and 18:3 unsaturated fatty acids (glycolipid desaturation, phospholipid desaturation).

Steps:
1. a stearoyl-[acp] + 2 reduced ferredoxin [iron-sulfur] cluster + dioxygen + 2 H+ => an oleoyl-[acp] + 2 oxidized ferredoxin [iron-sulfur] cluster + 2 H2O (EC 1.14.19.2; RXN-7903)
   enzyme: stearoyl-[acyl-carrier-protein] 9-desaturase, encoded by Zm00023ab025940, Zm00023ab027430, Zm00023ab087870, Zm00023ab147280, Zm00023ab163780, Zm00023ab185950, Zm00023ab231650, Zm00023ab281490, Zm00023ab327490, Zm00023ab375640, Zm00023ab377140, Zm00023ab401470, Zm00023ab425620, Zm00023ab428730, Zm00023ab433170
2. an oleoyl-[acp] + H2O => a soluble [acyl-carrier protein] + oleate + H+ (EC 3.1.2.14; 3.1.2.14-RXN)
   enzyme: oleoyl-[acyl-carrier-protein] hydrolase, encoded by Zm00023ab024100, Zm00023ab024110, Zm00023ab097870, Zm00023ab105520, Zm00023ab278980, Zm00023ab285540, Zm00023ab327370, Zm00023ab388480, Zm00023ab396510, Zm00023ab446170
3. oleate + coenzyme A + ATP => oleoyl-CoA + AMP + diphosphate (EC 6.2.1.3; RXN-9644)
   enzyme: long-chain-fatty-acid--CoA ligase, encoded by Zm00023ab084890, Zm00023ab096710, Zm00023ab122110, Zm00023ab156550, Zm00023ab160890, Zm00023ab162280, Zm00023ab201480, Zm00023ab202190, Zm00023ab206560, Zm00023ab207490, Zm00023ab376410, Zm00023ab387530, Zm00023ab416270, Zm00023ab419450, Zm00023ab429360, Zm00023ab447010

Genes (41): Zm00023ab025940, Zm00023ab027430, Zm00023ab087870, Zm00023ab147280, Zm00023ab163780, Zm00023ab185950, Zm00023ab231650, Zm00023ab281490, Zm00023ab327490, Zm00023ab375640, Zm00023ab377140, Zm00023ab401470, Zm00023ab425620, Zm00023ab428730, Zm00023ab433170, Zm00023ab024100, Zm00023ab024110, Zm00023ab097870, Zm00023ab105520, Zm00023ab278980, Zm00023ab285540, Zm00023ab327370, Zm00023ab388480, Zm00023ab396510, Zm00023ab446170, Zm00023ab084890, Zm00023ab096710, Zm00023ab122110, Zm00023ab156550, Zm00023ab160890, Zm00023ab162280, Zm00023ab201480, Zm00023ab202190, Zm00023ab206560, Zm00023ab207490, Zm00023ab376410, Zm00023ab387530, Zm00023ab416270, Zm00023ab419450, Zm00023ab429360, Zm00023ab447010
